EMBL GEMs Hydrogenovibrio halophilus DSM 15072: Folate biosynthesis
Organism: Hydrogenovibrio halophilus DSM 15072
3 reactions and 1 gene.
The model file names no subsystems; reactions are grouped by the subsystem or pathway that their identifiers have in BiGG, VMH, KEGG or MetaCyc, so a group may be only a fragment of its pathway.

reaction | equation | compartment | EC | gene rule | PMID
Dihydroneopterin aldolase | Dihydroneopterin -> Glycolaldehyde + 2 Amino 4 hydroxy 6 hydroxymethyl 7 8 dihydropteridine | cytosol | - | - | -
Dihydropteroate synthase | 4-Aminobenzoate + 2 Amino 4 hydroxy 6 hydroxymethyl 7 8 dihydropteridine -> Dihydropteroate + H2O | cytosol | - | WP_019896014.1 | -
PABB | Chorismate + Ammonium -> 4-amino-4-deoxychorismate + H2O | cytosol | 2.6.1.85 | - | -